Organism: Miscanthus sinensis
Source: MapMan bin assignment (PLAZA 5.0)

Phenylalanine ammonia lyase activity (27):
Misin01G228800, Misin01G295000, Misin01G406100, Misin01G469400, Misin02G220200, Misin02G463500, Misin03G038200, Misin03G156400, Misin04G252900, Misin06G336000, Misin07G084600, Misin07G087700, Misin07G367200, Misin07G412300, Misin07G412600, Misin08G086900, Misin08G089700, Misin08G169500, Misin08G206300, Misin08G206400, Misin09G086000, Misin11G145000, Misin12G150500, Misin18G034300, Misin18G172800,
Misin19G170900, MisinT589400

Cinnamate 4-hydroxylase (5):
Misin04G120500, Misin05G312600, Misin06G304300, Misin16G101500, Misin17G113700

Ligase (7):
Misin07G295100, Misin07G060400, Misin19G193400, Misin18G213400, Misin13G122800, Misin08G063400, Misin07G453100

MapMan bin: Secondary metabolism > phenolics > p-coumaroyl-CoA biosynthesis
Identifier: 9.2.1
Parent bin: Secondary metabolism > phenolics
Child terms with annotated genes: Secondary metabolism > phenolics > p-coumaroyl-CoA biosynthesis > phenylalanine ammonia lyase activity (27); Secondary metabolism > phenolics > p-coumaroyl-CoA biosynthesis > cinnamate 4-hydroxylase (C4H) (5); Secondary metabolism > phenolics > p-coumaroyl-CoA biosynthesis > p-coumarate:CoA ligase (4CL) (7)
